Styrene degradation in Aeromicrobium phoceense
Subsystem of 2754045.3 (emmamglass/ProbioticsAndWomensHealth), a genome-scale metabolic model of Aeromicrobium phoceense. It holds 3 reactions and 7 genes.
The model file names no subsystems; reactions are grouped by the subsystem or pathway that their identifiers have in BiGG, VMH, KEGG or MetaCyc, so a group may be only a fragment of its pathway.
Identifiers like vei:Veis_0353 are KEGG genes, often of other species, which seem to stand in for this genome's matching genes.

- Acrylamide + H2O -> NH3 + Acrylate in the cytosol. Acrylamidase (EC 3.5.1.4), encoded by vei:Veis_0353 or aer:AERYTH_00925 or gta:BCM27_03525 or lagg:B0E33_10030 or cet:B8281_12680.
- NH3 + PACT -> Benzyl cyanide + 2 H2O + H+ in the cytosol. NIT2 (NITRILASE 2) (EC 3.5.5.1), encoded by swi:Swit_2469.
- 2-Hydroxy-6-oxoocta-2,4,7-trienoate + H2O -> Oxopent-4-enoate + H+ + Acrylate in the cytosol. 2-Hydroxy-6-oxoocta-2,4,7-trienoate formylhydrolase (EC 3.7.1.9), encoded by amq:AMETH_2411.